CTP biosynthesis via de novo pathway in Zizania palustris

Class: Pyrimidine metabolism. Proteins placed by automatic annotation (unreviewed entries).

Sub-pathway: CTP from UDP
Step 2 of 2: CTP synthase (glutamine hydrolyzing) (EC 6.3.4.2). Genes: GUJ93_ZPchr0001g32134 (A0A8J5RC15), GUJ93_ZPchr0001g29345 (A0A8J5S602), GUJ93_ZPchr0008g13907 (A0A8J5VEW0), GUJ93_ZPchr0007g3339 (A0A8J5W421), GUJ93_ZPchr0012g21372 (A0A8J5WQM2)
  UTP + L-glutamine + ATP + H2O = CTP + L-glutamate + ADP + phosphate + 2 H(+) [RHEA:26426]

Not placed at a step:
Other members. Genes: GUJ93_ZPchr0001g31308 (A0A8J5RT55), GUJ93_ZPchr0004g40168 (A0A8J5RY29), GUJ93_ZPchr0014g46997 (A0A8J5T7J9), GUJ93_ZPchr0007g3921 (A0A8J5VYM7)
